A KEGG organism pathway
Organism: Aquarana catesbeiana (American bullfrog) (Eukaryotes > Animals > Amphibians > Anura)
Projected from a reference pathway through KEGG orthologs, so not all of it need apply to this organism.

Genes
DCTN1 (141131490): dynactin 1 [K04648]
ACTG1 (141113637): actin, cytoplasmic 2 [K05692]
ACTB (141146683): actin, cytoplasmic 1 [K05692]
MYL1 (141146848): myosin light chain 1 [K05738]
141102624: troponin C, slow skeletal and cardiac muscles [K05865]
141141513: troponin C, slow skeletal and cardiac muscles [K05865]
141127513: tubulin alpha [K07374]
141127516: tubulin alpha [K07374]
TUBA1B (141127517): tubulin alpha-1B chain [K07374]
141128652: tubulin alpha [K07374]
141131759: tubulin alpha [K07374]
141131761: tubulin alpha [K07374]
TUBA8 (141132748): tubulin alpha-8 chain [K07374]
141147168: tubulin alpha [K07374]
141147173: tubulin alpha [K07374]
141147174: tubulin alpha [K07374]
141147175: tubulin alpha [K07374]
141147176: tubulin alpha [K07374]
141147177: tubulin alpha [K07374]
141104530: tubulin beta [K07375]
TUBB (141107881): tubulin beta chain [K07375]
141108324: tubulin beta [K07375]
141108325: tubulin beta [K07375]
TUBB3 (141112867): tubulin beta-3 chain [K07375]
TUBB1 (141114087): tubulin beta-1 chain [K07375]
TUBB4A (141133425): tubulin beta-4A chain isoform X1 [K07375]
141144885: tubulin beta [K07375]
TUBB6 (141145046): tubulin beta-6 chain [K07375]
MYO3A (141144279): myosin III [K08834; EC 2.7.11.1]
MYO3B (141147010): myosin III [K08834; EC 2.7.11.1]
TPM3 (141116789): tropomyosin 3 [K09290]
MYL2 (141127382): myosin regulatory light chain 2, ventricular/cardiac muscle isoform [K10351]
141101800: myosin-11 isoform X1 [K10352]
MYO1F (141108014): myosin I [K10356]
MYO1H (141111180): myosin I [K10356]
MYO1D (141114164): myosin I [K10356]
141116410: myosin I [K10356]
MYO1A (141127421): myosin I [K10356]
MYO1C (141128972): myosin I [K10356]
MYO1E (141131493): myosin I [K10356]
141145645: myosin I [K10356]
MYO1B (141146659): myosin I [K10356]
141131445: myosin V [K10357]
MYO5A (141131447): myosin V [K10357]
MYO5B (141131831): myosin V [K10357]
MYO6 (141140056): myosin VI [K10358]
MYO7A (141126845): myosin VIIa [K10359]
MYO9B (141103404): myosin IX [K10360]
MYO9A (141131624): myosin IX [K10360]
MYO15B (141114448): myosin XV [K10361]
MYO15A (141148031): myosin XV [K10361]
MYO18A (141129062): myosin XVIII [K10362]
MYO18B (141144063): myosin XVIII [K10362]
141131964: F-actin-capping protein subunit alpha [K10364]
141131965: F-actin-capping protein subunit alpha [K10364]
141131967: F-actin-capping protein subunit alpha [K10364]
CAPZB (141110269): F-actin-capping protein subunit beta [K10365]
TNNI1 (141130011): troponin I, slow skeletal muscle [K10371]
141132654: troponin I, slow skeletal muscle [K10371]
TNNT1 (141110079): troponin T, slow skeletal muscle [K10372]
TPM2 (141124066): tropomyosin 2 [K10374]
TPM4 (141105953): tropomyosin 4 [K10375]
141113362: tubulin gamma [K10389]
TUBD1 (141128157): tubulin delta [K10390]
TUBE1 (141140200): tubulin epsilon [K10391]
KIF1B (141111343): kinesin family member 1 [K10392]
KIF1C (141133597): kinesin family member 1 [K10392]
KIF1A (141139515): kinesin family member 1 [K10392]
KIF2C (141103903): kinesin family member 2/24 [K10393]
KIF24 (141131180): kinesin family member 2/24 [K10393]
KIF2A (141133725): kinesin family member 2/24 [K10393]
KIF3A (141132365): kinesin family member 3A [K10394]
KIF5A (141127397): kinesin heavy chain isoform X1 [K10396; EC 5.6.1.3]
KIF5B (141144311): kinesin-1 heavy chain [K10396; EC 5.6.1.3]
KIF5C (141147105): kinesin heavy chain [K10396; EC 5.6.1.3]
141141064: kinesin family member 6/9 [K10397]
KIF9 (141146186): kinesin family member 6/9 [K10397]
KIF11 (141105880): kinesin family member 11 [K10398]
KIF15 (141144586): kinesin family member 15 [K10400]
KIF18A (141112084): kinesin family member 18A [K10401]
KIF20B (141106038): kinesin family member 20 [K10402]
KIF20A (141132237): kinesin family member 20 [K10402]
141146063: kinesin family member 20 [K10402]
KIF22 (141148477): kinesin family member 22 [K10403]
KIF26A (141117106): kinesin family member 26 [K10404]
KIF26B (141140635): kinesin family member 26 [K10404]
KIFC1 (141107472): kinesin family member C1 (minus-end-directed kinesin ATPase) [K10405; EC 5.6.1.4]
KIFC3 (141112636): kinesin family member C2/C3 [K10406]
KLC1 (141117247): kinesin light chain [K10407]
KLC4 (141141006): kinesin light chain [K10407]
DNAH3 (141101756): dynein axonemal heavy chain [K10408]
DNAH1 (141102671): dynein axonemal heavy chain [K10408]
DNAH12 (141103067): dynein axonemal heavy chain [K10408]
DNAH6 (141106583): dynein axonemal heavy chain [K10408]
141133537: dynein axonemal heavy chain [K10408]
141133958: dynein axonemal heavy chain [K10408]
DNAH2 (141134139): dynein axonemal heavy chain [K10408]
DNAH10 (141140427): dynein axonemal heavy chain [K10408]
DNAH14 (141140818): dynein axonemal heavy chain [K10408]
DNAH11 (141144393): dynein axonemal heavy chain [K10408]
141144794: dynein axonemal heavy chain [K10408]
DNAH7 (141146668): dynein axonemal heavy chain [K10408]
141148076: dynein axonemal heavy chain [K10408]
DNAI1 (141121947): dynein axonemal intermediate chain 1 [K10409]
DNAL1 (141117466): dynein axonemal light chain 1 [K10411]
DNAL4 (141103201): dynein axonemal light chain 4 [K10412]
DYNC1H1 (141117401): cytoplasmic dynein 1 heavy chain 1 isoform X1 [K10413]
DYNC2H1 (141126994): cytoplasmic dynein 2 heavy chain 1 isoform X1 [K10414]
DYNC1I1 (141144158): cytoplasmic dynein 1 intermediate chain 1 isoform X1 [K10415]
DYNC1I2 (141146996): cytoplasmic dynein 1 intermediate chain 2 isoform X1 [K10415]
DYNC1LI2 (141112876): cytoplasmic dynein 1 light intermediate chain 2 [K10416]
DYNC1LI1 (141144523): cytoplasmic dynein 1 light intermediate chain 1 isoform X1 [K10416]
DYNC2LI1 (141140919): dynein cytoplasmic 2 light intermediate chain [K10417]
DYNLL2 (141128661): dynein light chain LC8-type [K10418]
DYNLL1 (141143053): dynein light chain LC8-type [K10418]
DYNLRB2 (141112592): dynein light chain roadblock-type [K10419]
DYNLRB1 (141113315): dynein light chain roadblock-type [K10419]
DYNLT3 (141128814): dynein light chain Tctex-type 1/3 [K10420]
DYNLT1 (141140339): dynein light chain Tctex-type 1/3 [K10420]
DCTN2 (141127399): dynactin 2 [K10424]
DCTN3 (141121922): dynactin 3 [K10425]
DCTN4 (141132547): dynactin 4 [K10426]
DCTN5 (141148787): dynactin 5 [K10427]
DCTN6 (141106797): dynactin 6 [K10428]
DNAI2 (141113652): dynein axonemal intermediate chain 2 [K11143]
CENPE (141110422): centromeric protein E [K11498]
TNNC2 (141113266): troponin C, skeletal muscle isoform X1 [K12042]
TNNI2 (141112167): troponin I, fast skeletal muscle [K12043]
141110081: troponin I, cardiac muscle [K12044]
TNNT3 (141112168): troponin T, fast skeletal muscle [K12046]
ACTA2 (141106021): actin, aortic smooth muscle [K12313]
MYO10 (141144814): myosin X [K12559]
141147136: myosin X [K12559]
MYL3 (141145616): myosin light chain 3 [K12749]
MYL4 (141114124): myosin light chain 4 [K12750]
MYL6 (141127480): myosin light chain 6 [K12751]
141146614: myosin light chain 6 [K12751]
MYL7 (141134665): myosin regulatory light chain 2, atrial isoform isoform X1 [K12754]
MYL9 (141113433): myosin regulatory light polypeptide 9 [K12755]
MYL10 (141130061): myosin regulatory light chain 10 [K12756]
141145083: myosin regulatory light chain 12 [K12757]
MYL11 (141148118): myosin regulatory light chain 11 [K12758]
STARD9 (141117480): StAR-related lipid transfer protein 9 [K16491]
HOOK3 (141102985): protein HOOK3 [K16536]
ACTR1A (141105932): centractin [K16575]
ACTR10 (141116927): actin-related protein 10 [K16576]
BICDL1 (141143322): BICD family-like cargo adapter [K16756]
BICDL2 (141148133): BICD family-like cargo adapter [K16756]
KIF23 (141131209): kinesin family member 23 [K17387]
MYO16 (141127734): myosin XVI [K17481]
KIF13B (141139054): kinesin family member 13 [K17914]
KIF13A (141144960): kinesin family member 13 [K17914]
141147518: kinesin family member 13 [K17914]
141148209: kinesin family member 13 [K17914]
KIF14 (141103408): kinesin family member 14 [K17915]
KIF16B (141140766): kinesin family member 16B [K17916]
KIF25 (141140399): kinesin family member 25 [K18627]
KIF7 (141131321): kinesin family member 7 [K18806]
KIF3B (141113931): kinesin family member 3B [K20196]
KIF3C (141139141): kinesin family member 3C [K20197]
KIF17 (141110226): kinesin family member 17 [K20198]
MYO7B (141139541): myosin VIIb [K21868]
KIF21B (141128597): kinesin family member 21 [K24185]
KIF21A (141131894): kinesin family member 21 [K24185]
KIF27 (141146884): kinesin family member 27 [K24186]
141108410: myosin-4-like [K24220]
141113586: myosin-4-like [K24220]
DNAI3 (141103718): dynein axonemal intermediate chain 3 [K24722]
DNAI4 (141103795): dynein axonemal intermediate chain 4 [K24723]
KIFAP3 (141103333): kinesin-associated protein 3 [K25388]
DYNLT4 (141103930): dynein light chain Tctex-type 4 [K25420]
DYNLT5 (141103798): dynein light chain Tctex-type 5 [K25421]
MYO19 (141128684): myosin XIX [K25838]
KIF18B (141110967): kinesin family member 18B [K26156]
KIF19 (141113648): kinesin family member 19 [K26157]
141148042: kinesin family member 19 [K26157]

The pathway described above: Motor proteins - Aquarana catesbeiana (American bullfrog)
KEGG pathway acat04814
Class: Cellular Processes > Cell motility
